A KEGG organism pathway
Organism: Nostocoides sp. HKS02 (Prokaryotes > Bacteria > Actinomycetota > Nostocoides)
Genes are placed on KEGG's reference pathway by orthology. The organism may not use every step.

Genes
uvrA (GKE56_03975): excinuclease ABC subunit UvrA [K03701]
uvrB (GKE56_03930): excinuclease ABC subunit UvrB [K03702]
GKE56_09655: AAA family ATPase [K03657; EC 5.6.2.4]
polA (GKE56_03875): DNA polymerase I [K02335; EC 2.7.7.7]
ligA (GKE56_01495): NAD-dependent DNA ligase LigA [K01972; EC 6.5.1.2]

Name of this pathway: Nucleotide excision repair - Nostocoides sp. HKS02
KEGG pathway teh03420
Class: Genetic Information Processing > Replication and repair
